One subsystem of EMBL GEMs Thiothrix disciformis DSM 14473, a genome-scale metabolic model of Thiothrix disciformis DSM 14473: 5 reactions and 10 genes.
The model file names no subsystems; reactions are grouped by the subsystem or pathway that their identifiers have in BiGG, VMH, KEGG or MetaCyc, so a group may be only a fragment of its pathway.

- L-Glutamine + H2O -> L-Glutamate + Ammonium in the periplasm. Glutaminase (EC 6.3.5.5), encoded by WP_020394349.1.
- ATP + L-Glutamate + Ammonium -> ADP + L-Glutamine + H+ + Phosphate in the cytosol. Glutamine synthetase (EC 6.3.1.2), encoded by WP_020393681.1 or WP_020396230.1 or WP_020396905.1.
- 2-Oxoglutarate + L-Glutamine + H+ + NADPH -> 2 L-Glutamate + NADP+ in the cytosol. Glutamate synthase (NADPH) (EC 1.4.1.13), encoded by (WP_020393512.1 and WP_020394304.1) or (WP_020394304.1 and WP_020397038.1) or (WP_020395956.1 and WP_020397038.1).
- L-Glutamate + H+ -> 4-Aminobutanoate + CO2 in the cytosol. Glutamate Decarboxylase (EC 4.1.1.15), encoded by WP_020393655.1.
- L-Glutamate + H2O + NAD+ -> 2-Oxoglutarate + H+ + NADH + Ammonium in the cytosol. Glutamate dehydrogenase  NAD (EC 1.4.1.4), encoded by WP_020395280.1.

Genes: WP_020393681.1, WP_020396230.1, WP_020396905.1, WP_020393655.1, WP_020395280.1, WP_020394349.1, WP_020393512.1, WP_020394304.1, WP_020397038.1, WP_020395956.1

Subsystem: Glutamate metabolism